AGORA2 Bifidobacterium animalis subsp animalis ATCC 27672: Cell wall biosynthesis
Organism: Bifidobacterium animalis subsp animalis ATCC 27672
35 reactions and 16 genes.

1. CDP-glycerol polyglycerophosphate glycerophosphotransferase (CDPGLYCGPT)
   N-Acetyl-beta-D-mannosaminyl-1,4-N-acetyl-D- glucosaminyldiphosphoundecaprenol + 45 CDPglycerol <=> 45 CMP + 45 H+ + Prenol-45n teichoic acid  (cytosol)

2. D-alanine-polyphosphoribitol ligase (ALAPGPL)
   45 D-alanine + 45 ATP + Prenol-45n teichoic acid => 45 AMP + 45 H2O + 45 Diphosphate + Prenol-45n teichoic acid-alanine substituted  (cytosol)

3. Teichoic acid D-alanine substituted export (TECAAE)
   Peptidoglycan polymer (n-1 subunits) + Prenol-45n teichoic acid-alanine substituted <=> glycerol teichoic acid (n=45), linked, D-ala substituted + Undecaprenyl phosphate  (cytosol)
   Genes: unknown gene and BAAA27672_RS05080

4. UDP-N-acetylglucosamine:undecaprenylphosphate N-acetylglucosamine -1-phosphate transferase (ACGAMT), EC 2.7.8.33
   UDP-N-acetyl-alpha-D-glucosamine(2-) + Undecaprenyl phosphate => UMP + Undecaprenyl diphospho N-acetyl-glucosamine  (cytosol)
   Genes: BAAA27672_RS07400

5. Minor teichoic acid synthesis (n=30) (TECA4S)
   H2O + 30 UDP-N-acetyl-D-galactosamine(2-) + 30 UDPglucose <=> minor teichoic acid (acetylgalactosamine glucose phosphate, n=30) + 30 UDP + 30 UMP  (cytosol)

6. phospho-N-acetylmuramoyl-pentapeptide-transferase (gamma-glutamate) (PAPPT2), EC 2.7.8.13
   UDP-N-acetylmuramoyl-L-alanyl-gamma-D-glutamyl-L-lysyl-D-alanyl-D-alanine + Undecaprenyl phosphate => Undecaprenyl-diphospho-N-acetylmuramoyl-L-alanyl-gamma-D-glutamyl-L-lysyl-D-alanyl-D-alanine + UMP  (cytosol)
   Genes: BAAA27672_RS05430

7. UDP-N-acetylglucosamine-N-acetylmuramyl-(pentapeptide)pyrophosphoryl-undecaprenol N-acetylglucosamine transferase (UAGPT2), EC 2.4.1.227
   Undecaprenyl-diphospho-N-acetylmuramoyl-L-alanyl-gamma-D-glutamyl-L-lysyl-D-alanyl-D-alanine + UDP-N-acetyl-alpha-D-glucosamine(2-) => H+ + Undecaprenyl-diphospho-N-acetylmuramoyl-(N-acetylglucosamine)-L-alanyl-gamma-D-glutamyl-L-lysyl-D-alanyl-D-alanine + UDP  (cytosol)
   Genes: BAAA27672_RS05415

8. glutamine synthetase (uaaGgla) (GLNSP2), EC 6.3.1.2
   ATP + Ammonium + Undecaprenyl-diphospho-N-acetylmuramoyl-(N-acetylglucosamine)-L-alanyl-gamma-D-glutamyl-L-lysyl-D-alanyl-D-alanine => ADP + H+ + phosphate + Undecaprenyl-diphospho-N-acetylmuramoyl-(N-acetylglucosamine)-L-alanyl-D-isoglutaminyl-L-lysyl-D-alanyl-D-alanine  (cytosol)
   Genes: BAAA27672_RS05515 or BAAA27672_RS03020

9. phospho-N-acetylmuramoyl-pentapeptide-transferase (meso-2,6-diaminopimelate) (PAPPT3), EC 2.7.8.13
   Undecaprenyl phosphate + UDP-N-acetylmuramoyl-L-alanyl-D-glutamyl-meso-2,6-diaminopimeloyl-D-alanyl-D-alanine => Undecaprenyl-diphospho-N-acetylmuramoyl-L-alanyl-D-glutamyl-meso-2,6-diaminopimeloyl-D-alanyl-D-alanine + UMP  (cytosol)
   Genes: BAAA27672_RS05430

10. UDP-N-acetylglucosamine-N-acetylmuramyl-(pentapeptide)pyrophosphoryl-undecaprenol N-acetylglucosamine transferase (UAGPT3), EC 2.4.1.227
   UDP-N-acetyl-alpha-D-glucosamine(2-) + Undecaprenyl-diphospho-N-acetylmuramoyl-L-alanyl-D-glutamyl-meso-2,6-diaminopimeloyl-D-alanyl-D-alanine => H+ + Undecaprenyl-diphospho-N-acetylmuramoyl-(N-acetylglucosamine)-L-ala-D-glu-meso-2,6-diaminopimeloyl-D-ala-D-ala + UDP  (cytosol)
   Genes: BAAA27672_RS05415

11. glutamine synthetase (uaagmda) (GLNSP3), EC 6.3.1.2
   ATP + Ammonium + Undecaprenyl-diphospho-N-acetylmuramoyl-(N-acetylglucosamine)-L-ala-D-glu-meso-2,6-diaminopimeloyl-D-ala-D-ala => ADP + H+ + phosphate + Undecaprenyl-diphospho-N-acetylmuramoyl-(N-acetylglucosamine)-L-alanyl-D-glutaminyl-meso-2,6-diaminopimeloyl-D-alanyl-D-alanine  (cytosol)
   Genes: BAAA27672_RS05515 or BAAA27672_RS03020

12. Peptidoglycan subunit synthesis (PEPGLY)
   Peptidoglycan polymer (n-1 subunits) + H+ + Undecaprenyl-diphospho-N-acetylmuramoyl-(N-acetylglucosamine)-L-ala-D-glu-meso-2,6-diaminopimeloyl-D-ala-D-ala => Peptidoglycan polymer (n subunits) + CO2 + Undecaprenyl diphosphate  (cytosol)
   Genes: BAAA27672_RS06670 or BAAA27672_RS01250

13. undecaprenyl-diphosphatase (UDCPDP), EC 3.6.1.27
   H2O + Undecaprenyl diphosphate => H+ + phosphate + Undecaprenyl phosphate  (cytosol)
   Genes: BAAA27672_RS03710

14. Teichoic acid glucose substituted export (TECAGE)
   Peptidoglycan polymer (n-1 subunits) + Prenol-45n teichoic acid-glucose substituted <=> glycerol teichoic acid (n=45), linked, glucose substituted + Undecaprenyl phosphate  (cytosol)
   Genes: BAAA27672_RS05080 and unknown gene

15. Teichoic acid unsubstituted export (TECAUE)
   Peptidoglycan polymer (n-1 subunits) + Prenol-45n teichoic acid <=> glycerol teichoic acid (n=45), linked, unsubstituted + Undecaprenyl phosphate  (cytosol)
   Genes: BAAA27672_RS05080 and unknown gene

16. Polyglycerol-phosphate alpha-glucosyltransferase (PGPGT)
   Prenol-45n teichoic acid + 45 UDPglucose <=> 45 H+ + Prenol-45n teichoic acid-glucose substituted + 45 UDP  (cytosol)

17. glucosamine-1-phosphate N-acetyltransferase (G1PACT), EC 2.3.1.157
   Acetyl-CoA + D-Glucosamine 1-phosphate => N-Acetyl-D-glucosamine 1-phosphate + CoA + H+  (cytosol)
   Genes: BAAA27672_RS03230 and BAAA27672_RS03230

18. glutamine synthetase (uaaAgld) (GLNSP1), EC 6.3.1.2
   ATP + Ammonium + Undecaprenyl-diphospho-N-acetylmuramoyl-(N-acetylglucosamine)-L-alanyl-D-glutamyl-L-lysyl-D-alanyl-D-alanine => ADP + H+ + phosphate + Undecaprenyl-diphospho-N-acetylmuramoyl-(N-acetylglucosamine)-L-alanyl-D-glutaminyl-L-lysyl-D-alanyl-D-alanine  (cytosol)
   Genes: BAAA27672_RS03020 or BAAA27672_RS05515

19. phosphoglucosamine mutase (PGAMT), EC 5.4.2.10
   D-Glucosamine 1-phosphate <=> D-Glucosamine 6-phosphate  (cytosol)
   Genes: BAAA27672_RS06520

20. DTDP-4-Dehydrorhamnose 3, 5-Epimerase (TDPDRE), EC 5.1.3.13
   dTDP-4-dehydro-6-deoxy-alpha-D-glucose(2-) => dTDP-4-dehydro-6-deoxy-L-mannose(2-)  (cytosol)
   Genes: BAAA27672_RS06765

21. myristoyl-lipoteichoic acid synthesis (n=24), linked, N-acetylglucosamine substituted (TECA5S140), EC 2.7.8.-
   Myristoyllipoteichoic acid (n=24), linked, unsubstituted + 24 UDP-N-acetyl-alpha-D-glucosamine(2-) <=> 24 H+ + Myristoyllipoteichoic acid (n=24), linked, N-acetyl-D-glucosamine + 24 UDP  (cytosol)
   Genes: BAAA27672_RS07400

22. palmitoyl-lipoteichoic acid synthesis (n=24), linked, N-acetylglucosamine substituted (TECA5S160), EC 2.7.8.-
   Palmitoyllipoteichoic acid (n=24), linked, unsubstituted + 24 UDP-N-acetyl-alpha-D-glucosamine(2-) <=> 24 H+ + Palmitoyllipoteichoic acid (n=24), linked, N-acetyl-D-glucosamine + 24 UDP  (cytosol)
   Genes: BAAA27672_RS07400

23. stearoyl-lipoteichoic acid synthesis (n=24), linked, N-acetylglucosamine substituted (TECA5S180), EC 2.7.8.-
   Stearoyllipoteichoic acid (n=24), linked, unsubstituted + 24 UDP-N-acetyl-alpha-D-glucosamine(2-) <=> 24 H+ + Stearoyllipoteichoic acid (n=24), linked, N-acetyl-D-glucosamine + 24 UDP  (cytosol)
   Genes: BAAA27672_RS07400

24. anteisopentadecanoyl-lipoteichoic acid synthesis (n=24), linked, N-acetylglucosamine substituted (TECA5SAI15), EC 2.7.8.-
   Anteisopentadecanoyllipoteichoic acid (n=24), linked, unsubstituted + 24 UDP-N-acetyl-alpha-D-glucosamine(2-) <=> Anteisopentadecanoyllipoteichoic acid (n=24), linked, N-acetyl-D-glucosamine + 24 H+ + 24 UDP  (cytosol)
   Genes: BAAA27672_RS07400

25. anteisoheptadecanoyl-lipoteichoic acid synthesis (n=24), linked, N-acetylglucosamine substituted (TECA5SAI17), EC 2.7.8.-
   Anteisoheptadecanoyllipoteichoic acid (n=24), linked, unsubstituted + 24 UDP-N-acetyl-alpha-D-glucosamine(2-) <=> Anteisoheptadecanoyllipoteichoic acid (n=24), linked, N-acetyl-D-glucosamine + 24 H+ + 24 UDP  (cytosol)
   Genes: BAAA27672_RS07400

26. isotetradecanoyl-lipoteichoic acid synthesis (n=24), linked, N-acetylglucosamine substituted (TECA5SI14), EC 2.7.8.-
   Isotetradecanoyllipoteichoic acid (n=24), linked, unsubstituted + 24 UDP-N-acetyl-alpha-D-glucosamine(2-) <=> 24 H+ + Isotetradecanoyllipoteichoic acid (n=24), linked, N-acetyl-D-glucosamine + 24 UDP  (cytosol)
   Genes: BAAA27672_RS07400

27. isopentadecanoyl-lipoteichoic acid synthesis (n=24), linked, N-acetylglucosamine substituted (TECA5SI15), EC 2.7.8.-
   Isopentadecanoyllipoteichoic acid (n=24), linked, unsubstituted + 24 UDP-N-acetyl-alpha-D-glucosamine(2-) <=> 24 H+ + Isopentadecanoyllipoteichoic acid (n=24), linked, N-acetyl-D-glucosamine + 24 UDP  (cytosol)
   Genes: BAAA27672_RS07400

28. isohexadecanoyl-lipoteichoic acid synthesis (n=24), linked, N-acetylglucosamine substituted (TECA5SI16), EC 2.7.8.-
   Isohexadecanoyllipoteichoic acid (n=24), linked, unsubstituted + 24 UDP-N-acetyl-alpha-D-glucosamine(2-) <=> 24 H+ + Isohexadecanoyllipoteichoic acid (n=24), linked, N-acetyl-D-glucosamine + 24 UDP  (cytosol)
   Genes: BAAA27672_RS07400

29. isoheptadecanoyl-lipoteichoic acid synthesis (n=24), linked, N-acetylglucosamine substituted (TECA5SI17), EC 2.7.8.-
   Isoheptadecanoyllipoteichoic acid (n=24), linked, unsubstituted + 24 UDP-N-acetyl-alpha-D-glucosamine(2-) <=> 24 H+ + Isoheptadecanoyllipoteichoic acid (n=24), linked, N-acetyl-D-glucosamine + 24 UDP  (cytosol)
   Genes: BAAA27672_RS07400

30. UDP-N-acetylenolpyruvoylglucosamine reductase (UAPGR), EC 1.1.1.158
   H+ + NADPH + UDP-N-acetyl-3-O-(1-carboxyvinyl)-D-glucosamine => NADP+ + UDP-N-acetylmuramate  (cytosol)
   Genes: BAAA27672_RS02010

31. UDP-N-acetylmuramoyl-L-alanine synthetase (UAMAS), EC 6.3.2.8
   L-alanine + ATP + UDP-N-acetylmuramate => ADP + H+ + phosphate + UDP-N-acetylmuramoyl-L-alanine  (cytosol)
   Genes: BAAA27672_RS05410

32. UDP-N-acetylmuramoyl-L-alanyl-D-glutamate synthetase (UAMAGS), EC 6.3.2.9
   ATP + D-Glutamate + UDP-N-acetylmuramoyl-L-alanine => ADP + H+ + phosphate + UDP-N-acetylmuramoyl-L-alanyl-D-glutamate  (cytosol)
   Genes: BAAA27672_RS05425

33. UDP-N-acetylmuramoyl-L-alanyl-D-glutamyl-meso-2,6-diaminopimelate synthetase (UAAGDS), EC 6.3.2.13
   meso-2,6-Diaminoheptanedioate + ATP + UDP-N-acetylmuramoyl-L-alanyl-D-glutamate => ADP + H+ + phosphate + UDP-N-acetylmuramoyl-L-alanyl-D-gamma-glutamyl-meso-2,6-diaminopimelate  (cytosol)
   Genes: BAAA27672_RS05440

34. UDP-N-acetylmuramoyl-L-alanyl-D-glutamyl-meso-2,6-diaminopimeloyl-D-alanyl-D-alanine synthetase (UGMDDS), EC 6.3.2.15
   D-Alanyl-D-alanine + ATP + UDP-N-acetylmuramoyl-L-alanyl-D-gamma-glutamyl-meso-2,6-diaminopimelate => ADP + H+ + phosphate + UDP-N-acetylmuramoyl-L-alanyl-D-glutamyl-meso-2,6-diaminopimeloyl-D-alanyl-D-alanine  (cytosol)

35. Undecaprenyl diphosphate synthase (UDCPDPS), EC 2.5.1.31
   Farnesyl diphosphate + 8 Isopentenyl diphosphate => 8 Diphosphate + Undecaprenyl diphosphate  (cytosol)

Genes: BAAA27672_RS07400, BAAA27672_RS03230, BAAA27672_RS03020, BAAA27672_RS05515, BAAA27672_RS05430, BAAA27672_RS06670, BAAA27672_RS01250, BAAA27672_RS06520, BAAA27672_RS06765, BAAA27672_RS05080, BAAA27672_RS05440, BAAA27672_RS05415, BAAA27672_RS05425, BAAA27672_RS05410, BAAA27672_RS02010, BAAA27672_RS03710